Organism: Flavobacterium pallidum. Proteins placed by automatic annotation (unreviewed entries).

Sub-pathway: L-proline from L-glutamate 5-semialdehyde
Step 1 of 1: pyrroline-5-carboxylate reductase (EC 1.5.1.2). Genes: proC (HYN49_05005, A0A2S1SG40)
  L-proline + NAD(+) = (S)-1-pyrroline-5-carboxylate + NADH + 2 H(+) [RHEA:14105]
  L-proline + NADP(+) = (S)-1-pyrroline-5-carboxylate + NADPH + 2 H(+) [RHEA:14109]

Not placed at a step:
Other members. Genes: rocD (HYN49_12090, A0A2S1SJK7)

Pathway: L-proline biosynthesis (amino-acid biosynthesis) in Flavobacterium pallidum.
